Fatty acid biosynthesis in Borrelia recurrentis A1

Class: Lipid metabolism. Proteins placed by automatic annotation (unreviewed entries).

Other members. Genes: acpP (BRE_709, B5RQ44)
